EMBL GEMs Terribacillus aidingensis MP602: Purine and Pyrimidine Biosynthesis
Organism: Terribacillus aidingensis MP602
23 reactions and 27 genes.
The model file names no subsystems; reactions are grouped by the subsystem or pathway that their identifiers have in BiGG, VMH, KEGG or MetaCyc, so a group may be only a fragment of its pathway.

reaction | equation | compartment | EC | gene rule | PMID
Phosphoribosylaminoimidazole carboxylase | 5-amino-1-(5-phospho-D-ribosyl)imidazole + ATP + Bicarbonate -> 5-phosphoribosyl-5-carboxyaminoimidazole + ADP + H+ + Phosphate | cytosol | 6.3.4.18 | WP_051747989.1 | -
Phosphoribosylaminoimidazole carboxylase (mutase rxn) | 5-amino-1-(5-phospho-D-ribosyl)imidazole-4-carboxylate <-> 5-phosphoribosyl-5-carboxyaminoimidazole | cytosol | 5.4.99.18 | WP_038558509.1 | -
Aspartate carbamoyltransferase | L-Aspartate + Carbamoyl phosphate -> N-Carbamoyl-L-aspartate + H+ + Phosphate | cytosol | 2.1.3.2 | WP_038560011.1 | -
Dihydroorotase | (S)-Dihydroorotate + H2O <-> N-Carbamoyl-L-aspartate + H+ | cytosol | 3.5.2.3 | WP_038560014.1 or WP_038563132.1 | -
CTP synthase (glutamine) | ATP + L-Glutamine + H2O + UTP -> ADP + CTP + L-Glutamate + 2 H+ + Phosphate | cytosol | 6.3.4.2 | WP_038558436.1 or WP_038564026.1 | -
Dihydoorotic acid dehydrogenase  irreversible | (S)-Dihydroorotate + O2 -> Hydrogen peroxide + Orotate | cytosol | 1.3.99.11 | WP_038560022.1 and WP_038560025.1 | -
Orotate phosphoribosyltransferase | Orotidine 5'-phosphate + Diphosphate <-> Orotate + 5-Phospho-alpha-D-ribose 1-diphosphate | cytosol | 2.4.2.10 | WP_038560030.1 | -
Glutamine phosphoribosyldiphosphate amidotransferase | L-Glutamine + H2O + 5-Phospho-alpha-D-ribose 1-diphosphate -> L-Glutamate + Diphosphate + 5-Phospho-beta-D-ribosylamine | cytosol | 2.4.2.14 | WP_038558521.1 | -
Phosphoribosylglycinamide synthase | ATP + Glycine + 5-Phospho-beta-D-ribosylamine <-> ADP + N1-(5-Phospho-D-ribosyl)glycinamide + H+ + Phosphate | cytosol | 6.3.4.13 | WP_038558527.1 | -
Phosphoribosylglycinamide formyltransferase | 10-Formyltetrahydrofolate + N1-(5-Phospho-D-ribosyl)glycinamide <-> N2-Formyl-N1-(5-phospho-D-ribosyl)glycinamide + H+ + 5,6,7,8-Tetrahydrofolate | cytosol | 2.1.2.2 | WP_038558525.1 | -
Phosphoribosylformylglycinamidine synthase | ATP + N2-Formyl-N1-(5-phospho-D-ribosyl)glycinamide + L-Glutamine + H2O -> ADP + 2-(Formamido)-N1-(5-phospho-D-ribosyl)acetamidine + L-Glutamate + H+ + Phosphate | cytosol | 6.3.5.3 | WP_038562546.1 | -
Phosphoribosylaminoimidazolecarboxamide formyltransferase | 10-Formyltetrahydrofolate + 5-Amino-1-(5-Phospho-D-ribosyl)imidazole-4-carboxamide <-> 5-Formamido-1-(5-phospho-D-ribosyl)imidazole-4-carboxamide + 5,6,7,8-Tetrahydrofolate | cytosol | 2.1.2.3 | WP_099046354.1 | -
GAR transformylase-T | ATP + Formate + N1-(5-Phospho-D-ribosyl)glycinamide -> ADP + N2-Formyl-N1-(5-phospho-D-ribosyl)glycinamide + H+ + Phosphate | cytosol | 2.1.2.- | WP_038563529.1 | -
Orotidine-5'-phosphate decarboxylase | H+ + Orotidine 5'-phosphate -> CO2 + UMP | cytosol | 4.1.1.23 | WP_038560027.1 | -
Phosphoribosylaminoimidazolesuccinocarboxamide synthase | 5-amino-1-(5-phospho-D-ribosyl)imidazole-4-carboxylate + L-Aspartate + ATP -> (S)-2-[5-Amino-1-(5-phospho-D-ribosyl)imidazole-4-carboxamido]succinate + ADP + H+ + Phosphate | cytosol | 6.3.2.6 | WP_038558513.1 | -
Adenylosuccinate lyase | (S)-2-[5-Amino-1-(5-phospho-D-ribosyl)imidazole-4-carboxamido]succinate <-> 5-Amino-1-(5-Phospho-D-ribosyl)imidazole-4-carboxamide + Fumarate | cytosol | 4.3.2.2 | WP_038558511.1 | -
Adenylsuccinate lyase | N6-(1,2-Dicarboxyethyl)-AMP <-> AMP + Fumarate | cytosol | 4.3.2.2 | WP_038558511.1 | -
Adenylosuccinate synthase | L-Aspartate + GTP + IMP -> N6-(1,2-Dicarboxyethyl)-AMP + GDP + 2 H+ + Phosphate | cytosol | 6.3.4.4 | WP_038562642.1 | -
Guanylate kinase  GMPdATP | DATP + GMP <-> DADP + GDP | cytosol | 2.7.4.8 | WP_038560052.1 | -
GMP reductase | GMP + 2 H+ + NADPH -> IMP + NADP+ + Ammonium | cytosol | 1.7.1.7 | WP_038559566.1 | -
IMP dehydrogenase | H2O + IMP + NAD+ -> H+ + NADH + Xanthosine 5'-phosphate | cytosol | 1.1.1.205 | WP_038560725.1 or WP_038562581.1 | -
GMP synthase | ATP + Ammonium + Xanthosine 5'-phosphate -> AMP + GMP + 2 H+ + Diphosphate | cytosol | 6.3.5.2 | WP_038558601.1 | -
GMP synthase | ATP + L-Glutamine + H2O + Xanthosine 5'-phosphate -> AMP + L-Glutamate + GMP + 2 H+ + Diphosphate | cytosol | 6.3.5.2 | WP_038558601.1 or WP_038561566.1 or WP_038565507.1 | -

Genes: WP_038558511.1, WP_038562642.1, WP_099046354.1, WP_051747989.1, WP_038558509.1, WP_038560011.1, WP_038558436.1, WP_038564026.1, WP_038560022.1, WP_038560025.1, WP_038560014.1, WP_038563132.1, WP_038558525.1, WP_038563529.1, WP_038560052.1, WP_038558521.1, WP_038559566.1, WP_038558601.1, WP_038561566.1, WP_038565507.1, WP_038560725.1, WP_038562581.1, WP_038560027.1, WP_038560030.1, WP_038558527.1, WP_038558513.1, WP_038562546.1